Organism: Marchantia polymorpha
Source: MapMan bin assignment (MapMan store resource 538)

Subgroup 1 (3):
mapoly0018s0021 mapoly0106s0038 mapolyy_a0004

Subgroup 2 (1):
mapoly0031s0068

Subgroup 4 (2):
mapoly0001s0486, mapoly0117s0002

Subgroup 5 (1):
mapoly0021s0025

Subgroup 6 (1):
mapoly0003s0292

Subgroup 7 (1):
mapoly0106s0017

Subgroup 8 (12):
mapoly0002s0144, mapoly0009s0167, mapoly0014s0078, mapoly0035s0133, mapoly0046s0020, mapoly0059s0051, mapoly0063s0084, mapoly0074s0071, mapoly0139s0018, mapoly0151s0032, mapoly0170s0034, mapoly0170s0038

Subgroup 9 (24):
mapoly0001s0307, mapoly0002s0161, mapoly0004s0157, mapoly0006s0136, mapoly0007s0036, mapoly0007s0290, mapoly0014s0075, mapoly0021s0149, mapoly0023s0151, mapoly0039s0011, mapoly0044s0014, mapoly0057s0068, mapoly0065s0060, mapoly0067s0019, mapoly0111s0022, mapoly0118s0020, mapoly0141s0003, mapoly0148s0003, mapoly0149s0027, mapoly0187s0012, mapoly0252s0001, mapoly0259s0001, mapolyy_a0053, mapolyy_b0002

Subgroup 10 (1):
mapoly0079s0072

Subgroup 11 (2):
mapoly0006s0194, mapoly0160s0017

Subgroup 13 (1):
mapoly0042s0028

Subgroup 14 (1):
mapoly0093s0076

MapMan bin: Protein homeostasis > ubiquitin-proteasome system > ubiquitin-fold protein conjugation > ubiquitin conjugation (ubiquitylation) > ubiquitin-ligase E3 activities > RING-domain E3 ligase activities
Identifier: 19.2.2.1.4.3
Parent bin: Protein homeostasis > ubiquitin-proteasome system > ubiquitin-fold protein conjugation > ubiquitin conjugation (ubiquitylation) > ubiquitin-ligase E3 activities
Child terms with annotated genes: Protein homeostasis > ubiquitin-proteasome system > ubiquitin-fold protein conjugation > ubiquitin conjugation (ubiquitylation) > ubiquitin-ligase E3 activities > RING-domain E3 ligase activities > RING-C2-class E3 ligase (3); Protein homeostasis > ubiquitin-proteasome system > ubiquitin-fold protein conjugation > ubiquitin conjugation (ubiquitylation) > ubiquitin-ligase E3 activities > RING-domain E3 ligase activities > E3 ubiquitin ligase (LOG2/LUL) (1); Protein homeostasis > ubiquitin-proteasome system > ubiquitin-fold protein conjugation > ubiquitin conjugation (ubiquitylation) > ubiquitin-ligase E3 activities > RING-domain E3 ligase activities > E3 ubiquitin ligase (PPRT) (2); Protein homeostasis > ubiquitin-proteasome system > ubiquitin-fold protein conjugation > ubiquitin conjugation (ubiquitylation) > ubiquitin-ligase E3 activities > RING-domain E3 ligase activities > E3 ubiquitin ligase (HRZ/BTS/BTSL) (1); Protein homeostasis > ubiquitin-proteasome system > ubiquitin-fold protein conjugation > ubiquitin conjugation (ubiquitylation) > ubiquitin-ligase E3 activities > RING-domain E3 ligase activities > E3 ubiquitin ligase (CHY) (1); Protein homeostasis > ubiquitin-proteasome system > ubiquitin-fold protein conjugation > ubiquitin conjugation (ubiquitylation) > ubiquitin-ligase E3 activities > RING-domain E3 ligase activities > E3 ubiquitin ligase (SR1) (1); Protein homeostasis > ubiquitin-proteasome system > ubiquitin-fold protein conjugation > ubiquitin conjugation (ubiquitylation) > ubiquitin-ligase E3 activities > RING-domain E3 ligase activities > RING-HC-class E3 ligase (12); Protein homeostasis > ubiquitin-proteasome system > ubiquitin-fold protein conjugation > ubiquitin conjugation (ubiquitylation) > ubiquitin-ligase E3 activities > RING-domain E3 ligase activities > RING-H2-class ligase activities (24); Protein homeostasis > ubiquitin-proteasome system > ubiquitin-fold protein conjugation > ubiquitin conjugation (ubiquitylation) > ubiquitin-ligase E3 activities > RING-domain E3 ligase activities > RING-v-class E3 ligase (1); Protein homeostasis > ubiquitin-proteasome system > ubiquitin-fold protein conjugation > ubiquitin conjugation (ubiquitylation) > ubiquitin-ligase E3 activities > RING-domain E3 ligase activities > E3 ubiquitin ligase (SINA) (2); Protein homeostasis > ubiquitin-proteasome system > ubiquitin-fold protein conjugation > ubiquitin conjugation (ubiquitylation) > ubiquitin-ligase E3 activities > RING-domain E3 ligase activities > E3 ubiquitin ligase (PIR) (1); Protein homeostasis > ubiquitin-proteasome system > ubiquitin-fold protein conjugation > ubiquitin conjugation (ubiquitylation) > ubiquitin-ligase E3 activities > RING-domain E3 ligase activities > E3 ubiquitin ligase (FLY) (1)
